A KEGG organism pathway
Organism: Pseudomonas lundensis (Prokaryotes > Bacteria > other Gammaproteobacteria > Pseudomonas)
Derived from the reference map by orthology, which does not show that the pathway is active here.

## Reactions
- 1-Hydroxymethylnaphthalene => 1-Naphthaldehyde. 1-Hydroxymethylnaphthalene + NAD+ <=> 1-Naphthaldehyde + NADH + H+ (R06917, EC 1.1.1.1). Catalysed by S-(hydroxymethyl)glutathione dehydrogenase / alcohol dehydrogenase: AA042_15910; alcohol dehydrogenase: AA042_16880.
- (2-Naphthyl)methanol => 2-Naphthaldehyde. (2-Naphthyl)methanol + NAD+ <=> 2-Naphthaldehyde + NADH + H+ (R06927, EC 1.1.1.1). Catalysed by S-(hydroxymethyl)glutathione dehydrogenase / alcohol dehydrogenase: AA042_15910; alcohol dehydrogenase: AA042_16880.

Name of this pathway: Naphthalene degradation - Pseudomonas lundensis
KEGG pathway plq00626
Class: Metabolism > Xenobiotics biodegradation and metabolism
